Organism: Amphiprion percula. Proteins placed by automatic annotation (unreviewed entries).

Sub-pathway: (R)-lactate from methylglyoxal
Step 1 of 2: lactoylglutathione lyase (EC 4.4.1.5). Genes: ENSAPEG00000001600.1 (A0A3P8RSI8), ENSAPEG00000021119.1 (A0A3P8U364)
  (R)-S-lactoylglutathione = methylglyoxal + glutathione [RHEA:19069]

Pathway: methylglyoxal degradation (secondary metabolite metabolism) in Amphiprion percula.
